A KEGG organism pathway
Organism: Rossellomorea vietnamensis (Prokaryotes > Bacteria > Bacilli > Rossellomorea)
The steps and any description are KEGG's general ones. This genome's genes are matched to them by orthology.

Genes
FHE72_02925: glucosylceramidase [K01201; EC 3.2.1.45]
hutH (FHE72_22135): histidine ammonia-lyase [K01745; EC 4.3.1.3]

The pathway described above: Cornified envelope formation - Rossellomorea vietnamensis
KEGG pathway bvq04382
Class: Organismal Systems > Development and regeneration
